Organism: Canis lupus familiaris

Ligands in cell-cell communication lists:
- AGRP: listed by ConnectomeDB2025; inferred from the human pair; PMID 9450927
- ASIP (Agouti-signaling protein): listed by ConnectomeDB2025; inferred from the human pair; PMID 9058374
- CBD103: listed by ConnectomeDB2025; inferred from the human pair; PMID 22364200
- POMC: listed by ConnectomeDB2025; inferred from the human pair; PMID 10942578, 11041375, 1516719, 7774675

Receptor: MC1R
Protein name: Melanocyte-stimulating hormone receptor